Organism: Novosphingobium aerophilum. Proteins placed by automatic annotation (unreviewed entries).

Sub-pathway: N(2)-acetyl-L-ornithine from L-glutamate
Step 1 of 4: amino-acid N-acetyltransferase (EC 2.3.1.1); glutamate N-acetyltransferase (EC 2.3.1.35). Genes: argJ (H7F49_08175, A0A7X1KBY1)
  L-glutamate + acetyl-CoA = N-acetyl-L-glutamate + CoA + H(+) [RHEA:24292]
  N(2)-acetyl-L-ornithine + L-glutamate = N-acetyl-L-glutamate + L-ornithine [RHEA:15349]
Step 2 of 4: acetylglutamate kinase (EC 2.7.2.8). Genes: argB (H7F49_16575, A0A7X1FAA6)
  N-acetyl-L-glutamate + ATP = N-acetyl-L-glutamyl 5-phosphate + ADP [RHEA:14629]
Step 3 of 4: N-acetyl-gamma-glutamyl-phosphate reductase (EC 1.2.1.38). Genes: argC (H7F49_04565, A0A7X1F5Z0)
  N-acetyl-L-glutamate 5-semialdehyde + phosphate + NADP(+) = N-acetyl-L-glutamyl 5-phosphate + NADPH + H(+) [RHEA:21588]
Step 4 of 4: acetylornithine transaminase (EC 2.6.1.11). Genes: argD (H7F49_12780, A0A7X1KCR8)
  N(2)-acetyl-L-ornithine + 2-oxoglutarate = N-acetyl-L-glutamate 5-semialdehyde + L-glutamate [RHEA:18049]

Sub-pathway: carbamoyl phosphate from bicarbonate
Step 1 of 1: carbamoyl-phosphate synthase (glutamine-hydrolyzing) (EC 6.3.5.5). Genes: carA (H7F49_02350, A0A7X1KAU7)
  hydrogencarbonate + L-glutamine + 2 ATP + H2O = carbamoyl phosphate + L-glutamate + 2 ADP + phosphate + 2 H(+) [RHEA:18633]
  L-glutamine + H2O = L-glutamate + NH4(+) [RHEA:15889]
Step 1 of 1: carbamoyl-phosphate synthase (glutamine-hydrolyzing) (EC 6.3.5.5); carbamoyl-phosphate synthase (ammonia) (EC 6.3.4.16). Genes: carB (H7F49_02345, A0A7X1KAU8)
  hydrogencarbonate + L-glutamine + 2 ATP + H2O = carbamoyl phosphate + L-glutamate + 2 ADP + phosphate + 2 H(+) [RHEA:18633]
  hydrogencarbonate + NH4(+) + 2 ATP = carbamoyl phosphate + 2 ADP + phosphate + 2 H(+) [RHEA:18029]

Sub-pathway: L-arginine from L-ornithine and carbamoyl phosphate
Step 2 of 3: argininosuccinate synthase (EC 6.3.4.5). Genes: argG (H7F49_15515, A0A7X1KDA9)
  L-citrulline + L-aspartate + ATP = 2-(N(omega)-L-arginino)succinate + AMP + diphosphate + H(+) [RHEA:10932]
Step 3 of 3: argininosuccinate lyase (EC 4.3.2.1). Genes: argH (H7F49_11445, A0A7X1F8J0)
  2-(N(omega)-L-arginino)succinate = fumarate + L-arginine [RHEA:24020]

Pathway: L-arginine biosynthesis (amino-acid biosynthesis) in Novosphingobium aerophilum.
